Porphyrin and chlorophyll metabolism in Cricetulus griseus
Subsystem of Cricetulus griseus_GCF_000223135.1.seed (wupeng1998/PEAR), a genome-scale metabolic model of Cricetulus griseus. It holds 21 reactions and 16 genes.
The model file names no subsystems; reactions are grouped by the subsystem or pathway that their identifiers have in BiGG, VMH, KEGG or MetaCyc, so a group may be only a fragment of its pathway.

- 4 H+ + UroporphyrinogenI => 4 CO2 + CoproporphyrinogenI in the cytosol. Uroporphyrinogen I carboxy-lyase (EC 4.1.1.37), encoded by XP_003497428.1.
- ATP + H+ + Cob(I)yrinate diamide => Triphosphate + Adenosyl cobyrinate diamide in the cytosol. ATP:cob(I)yrinic acid-a,c-diamide Cobeta-adenosyltransferase (EC 2.5.1.17), encoded by XP_007642316.1 or XP_003503569.1.
- ATP + L-Glutamate + tRNA-Glu => PPi + AMP + H+ + L-Glutamyl-tRNA-Glu in the cytosol. L-Glutamate:tRNA(Glu) ligase (AMP-forming) (EC 6.1.1.17, 6.1.1.24), encoded by XP_003514579.1 or XP_003514579.1.
- 2 5-Aminolevulinate => 2 H2O + H+ + Porphobilinogen in the cytosol. 5-aminolevulinate hydro-lyase (adding 5-aminolevulinate and cyclizing; porphobilinogen-forming) (EC 4.2.1.24), encoded by XP_027293126.1 or XP_003503506.1.
- H2O + 4 Porphobilinogen => 4 NH3 + Hydroxymethylbilane in the cytosol. porphobilinogen:(4-[2-carboxyethyl]-3-[carboxymethyl]pyrrol-2-yl)methyltransferase (hydrolysing) (EC 2.5.1.61, 4.3.1.8), encoded by XP_003511608.1.
- Hydroxymethylbilane <=> H2O + UroporphyrinogenIII in the cytosol. Hydroxymethylbilane hydro-lyase(cyclizing) (EC 4.2.1.75), encoded by XP_007652294.1 or XP_007652300.1 or XP_003513922.1 or XP_007652295.1 or XP_007652297.1 or XP_007652298.1.
- 4 H+ + UroporphyrinogenIII => 4 CO2 + CoproporphyrinogenIII in the cytosol. Uroporphyrinogen-III carboxy-lyase (EC 4.1.1.37), encoded by XP_003497428.1.
- O2 + 2 H+ + CoproporphyrinogenIII => 2 H2O + 2 CO2 + ProtoporphyrinogenIX in the cytosol. Coproporphyrinogen:oxygen oxidoreductase(decarboxylating) (EC 1.3.3.3), encoded by XP_007648730.1.
- 3 O2 + ProtoporphyrinogenIX => 3 H2O2 + Protoporphyrin in the cytosol. protoporphyrinogen oxidase (EC 1.3.3.4), no gene assigned.
- Protoporphyrin + Fe2+ <=> Heme + 2 H+ in the cytosol. protoheme ferro-lyase (protoporphyrin-forming) (EC 4.99.1.1), encoded by XP_035309553.1 or XP_027290046.2.
- 2 S-Adenosyl-L-methionine + UroporphyrinogenIII => 2 S-Adenosyl-homocysteine + H+ + Precorrin 2 in the cytosol. S-Adenosyl-L-methionine:uroporphyrin-III C-methyltransferase (EC 2.1.1.107), no gene assigned.
- Precorrin 2 + NAD => Sirohydrochlorin + NADH + 2 H+ in the cytosol. S-Adenosyl-L-methionine:uroporphyrin-III C-methyltransferase (EC 1.3.1.76), no gene assigned.
- Sirohydrochlorin + Fe2+ => 2 H+ + Siroheme in the cytosol. S-Adenosyl-L-methionine:uroporphyrin-III C-methyltransferase (EC 4.99.1.4), no gene assigned.
- ATP + H+ + Cobinamide => Triphosphate + Adenosyl cobinamide in the cytosol. ATP:cobinamide Cobeta-adenosyltransferase (EC 2.5.1.17), encoded by XP_007642316.1 or XP_003503569.1.
- ATP + Adenosyl cobinamide => Adenosyl cobinamide phosphate + ADP + H+ in the cytosol. Adenosyl cobinamide kinase (EC 2.7.1.156), no gene assigned.
- GTP + Adenosyl cobinamide phosphate => Adenosylcobinamide-GDP + PPi + H+ in the cytosol. Adenosyl cobinamide phosphate guanyltransferase (EC 2.7.7.62), no gene assigned.
- alpha-Ribazole + Adenosylcobinamide-GDP => H+ + GMP + Calomide in the cytosol. Adenosylcobalamin 5'-phosphate synthase (EC 2.7.8.26), no gene assigned.
- ATP + Cbl => Calomide + Triphosphate in the cytosol. ATP:cob(I)alamin Co-beta-adenosyltransferase (EC 2.5.1.17), encoded by XP_007642316.1 or XP_003503569.1.
- Nicotinate ribonucleotide + Dimethylbenzimidazole => H+ + Niacin + alpha-Ribazole 5'-phosphate in the cytosol. Nicotinate-nucleotide:dimethylbenzimidazole phospho-D-ribosyltransferase (EC 2.4.2.21), no gene assigned.
- alpha-Ribazole 5'-phosphate + H2O => alpha-Ribazole + Phosphate in the cytosol. alpha-ribazole 5-phosphate phosphatase (EC 3.1.3.73), no gene assigned.
- 7(1)-Hydroxychlorophyll a + NADP => Chlorophyll b + NADPH + H+ in the cytosol. 7(1)-hydroxychlorophyll-a:NADP+ oxidoreductase (EC 1.1.1.294), no gene assigned.